Glycosylphosphatidylinositol-anchor biosynthesis in Cucumis melo

Class: Glycolipid biosynthesis. Proteins placed by automatic annotation (unreviewed entries).

Other members. Genes: LOC103482711 (A0A1S3ATG5), LOC103484935 (A0A1S3B0Y5), LOC103486129 (A0A1S3B562), LOC103488085 (A0A1S3BAW3), LOC103488244 (A0A1S3BBF4), LOC103490254 (A0A1S3BJ50), LOC103490645 (A0A1S3BKL9), LOC103492481 (A0A1S3BQT5), LOC103494031 (A0A1S3BV83), LOC103496630 (A0A1S3C4Q8), LOC103501015 (A0A1S3CHI6)
